Pathway: Biosynthesis of unsaturated fatty acids - Solitalea canadensis
KEGG pathway scn01040
Organism: Solitalea canadensis (Prokaryotes > Bacteria > Bacteroidota > Solitalea)
Derived from the reference map by orthology, which does not show that the pathway is active here.
Class: Metabolism > Lipid metabolism

[Reactions]
- Palmitoyl-CoA => Hexadecanoic acid. Palmitoyl-CoA + H2O <=> CoA + Hexadecanoic acid (R01274, EC 3.1.2.2, 3.1.2.-). Catalysed by acyl-CoA thioesterase I: Solca_2829.
- Octadecanoyl-[acyl-carrier protein] => Oleoyl-[acyl-carrier protein]. Octadecanoyl-[acyl-carrier protein] + 2 Reduced ferredoxin + Oxygen + 2 H+ <=> Oleoyl-[acyl-carrier protein] + 2 Oxidized ferredoxin + 2 H2O (R03370, EC 1.14.19.2). Catalysed by acyl-[acyl-carrier protein] desaturase: Solca_0014.
- Stearoyl-CoA => Oleoyl-CoA. Stearoyl-CoA + 2 Ferrocytochrome b5 + Oxygen + 2 H+ <=> Oleoyl-CoA + 2 Ferricytochrome b5 + 2 H2O (R02222, EC 1.14.19.1). Catalysed by stearoyl-CoA desaturase (Delta-9 desaturase): Solca_3806.
- Palmitoyl-CoA => Palmitoleoyl-CoA. Palmitoyl-CoA + 2 Ferrocytochrome b5 + Oxygen + 2 H+ <=> Palmitoleoyl-CoA + 2 Ferricytochrome b5 + 2 H2O (R12173, EC 1.14.19.1). Catalysed by stearoyl-CoA desaturase (Delta-9 desaturase): Solca_3806.
